Bacteriochlorophyll biosynthesis in Roseibium alexandrii DFL-11

Class: Porphyrin-containing compound metabolism. Proteins placed by automatic annotation (unreviewed entries).

Member: magnesium chelatase (EC 6.6.1.1). Genes: SADFL11_1151 (A0A5E8GVN4)
  protoporphyrin IX + Mg(2+) + ATP + H2O = Mg-protoporphyrin IX + ADP + phosphate + 3 H(+) [RHEA:13961]
Member: chlorophyllide a reductase (EC 1.3.7.15). Genes: SADFL11_1832 (A0A5E8GXB1)
  3-deacetyl-3-vinylbacteriochlorophyllide a + 2 oxidized [2Fe-2S]-[ferredoxin] + ADP + phosphate = chlorophyllide a + 2 reduced [2Fe-2S]-[ferredoxin] + ATP + H2O + H(+) [RHEA:37051]
  3-deacetyl-3-(1-hydroxyethyl)bacteriochlorophyllide a + 2 oxidized [2Fe-2S]-[ferredoxin] + ADP + phosphate = 3-devinyl-3-(1-hydroxyethyl)chlorophyllide a + 2 reduced [2Fe-2S]-[ferredoxin] + ATP + H2O + H(+) [RHEA:48948]
  bacteriochlorophyllide a + 2 oxidized [2Fe-2S]-[ferredoxin] + ADP + phosphate = 3-acetyl-3-devinylchlorophyllide a + 2 reduced [2Fe-2S]-[ferredoxin] + ATP + H2O + H(+) [RHEA:48944]
Other members. Genes: SADFL11_1898 (A0A5E8GYI2)
